Organism: Cryobacterium luteum. Proteins placed by automatic annotation (unreviewed entries).

Member: pyridoxal 5'-phosphate synthase (glutamine hydrolyzing) (EC 4.3.3.6). Genes: pdxS (E3O10_05340, A0A1H8CUY7)
  aldehydo-D-ribose 5-phosphate + D-glyceraldehyde 3-phosphate + L-glutamine = pyridoxal 5'-phosphate + L-glutamate + phosphate + 3 H2O + H(+) [RHEA:31507]
Member: pyridoxal 5'-phosphate synthase (glutamine hydrolyzing) (EC 4.3.3.6); glutaminase (EC 3.5.1.2). Genes: pdxT (E3O10_05345, A0A5F0D7V3)
  aldehydo-D-ribose 5-phosphate + D-glyceraldehyde 3-phosphate + L-glutamine = pyridoxal 5'-phosphate + L-glutamate + phosphate + 3 H2O + H(+) [RHEA:31507]
  L-glutamine + H2O = L-glutamate + NH4(+) [RHEA:15889]

Pathway: pyridoxal 5'-phosphate biosynthesis (cofactor biosynthesis) in Cryobacterium luteum.
